Organism: Microdochium bolleyi. Proteins placed by automatic annotation (unreviewed entries).

Sub-pathway: L-arginine from L-ornithine and carbamoyl phosphate
Step 3 of 3: argininosuccinate lyase (EC 4.3.2.1). Genes: Micbo1qcDRAFT_191611 (A0A136JIR1)
  2-(N(omega)-L-arginino)succinate = fumarate + L-arginine [RHEA:24020]

Sub-pathway: N(2)-acetyl-L-ornithine from L-glutamate
Step 1 of 4: amino-acid N-acetyltransferase (EC 2.3.1.1). Genes: Micbo1qcDRAFT_233613 (A0A136J5C9)
  L-glutamate + acetyl-CoA = N-acetyl-L-glutamate + CoA + H(+) [RHEA:24292]
Step 1 of 4: amino-acid N-acetyltransferase (EC 2.3.1.1); glutamate N-acetyltransferase (EC 2.3.1.35). Genes: Micbo1qcDRAFT_133669 (A0A136J8H6)
  L-glutamate + acetyl-CoA = N-acetyl-L-glutamate + CoA + H(+) [RHEA:24292]
  N(2)-acetyl-L-ornithine + L-glutamate = N-acetyl-L-glutamate + L-ornithine [RHEA:15349]

Not placed at a step:
Other members. Genes: Micbo1qcDRAFT_167831 (A0A136IQA4), Micbo1qcDRAFT_231456 (A0A136J9F7), Micbo1qcDRAFT_155297 (A0A136JHQ8)

Pathway: L-arginine biosynthesis (amino-acid biosynthesis) in Microdochium bolleyi.
